Teichoic acid biosynthesis - Melissococcus plutonius ATCC 35311
KEGG pathway mps00552
Organism: Melissococcus plutonius ATCC 35311 (Prokaryotes > Bacteria > Bacilli > Melissococcus)
Derived from the reference map by orthology, which does not show that the pathway is active here.
Class: Metabolism > Glycan biosynthesis and metabolism

Reactions
di-trans,poly-cis-Undecaprenyl diphosphate => di-trans,poly-cis-Undecaprenyl phosphate. di-trans,poly-cis-Undecaprenyl diphosphate + H2O <=> di-trans,poly-cis-Undecaprenyl phosphate + Orthophosphate (R05627, EC 3.6.1.27). Catalysed by undecaprenyl-diphosphatase: MPTP_1664.
D-Alanine + (DAG)1 (Glc)2 (GlcNAc)1 (Gro)2 (*)1 (P)2 => (Ala)1 (DAG)1 (Glc)2 (GlcNAc)1 (Gro)2 (*)1 (P)2. ATP + D-Alanine + G13185 <=> AMP + Diphosphate + G13186 (R12812, EC 6.1.1.13). Catalysed by D-alanine--poly(phosphoribitol) ligase subunit 1: MPTP_0628; membrane protein involved in D-alanine export: MPTP_0629; D-alanine transfer protein: MPTP_0631; D-alanine--poly(phosphoribitol) ligase subunit 2: MPTP_0630.
D-Alanine + (DAG)1 (Gal)2 (Glc)1 (Gro)2 (*)1 (P)2 => (Ala)1 (DAG)1 (Gal)2 (Glc)1 (Gro)2 (*)1 (P)2. ATP + D-Alanine + G13192 <=> AMP + Diphosphate + G13193 (R12904, EC 6.1.1.13). Catalysed by D-alanine--poly(phosphoribitol) ligase subunit 1: MPTP_0628; membrane protein involved in D-alanine export: MPTP_0629; D-alanine transfer protein: MPTP_0631; D-alanine--poly(phosphoribitol) ligase subunit 2: MPTP_0630.
UDP-N-acetyl-D-glucosamine + di-trans,poly-cis-Undecaprenyl phosphate => N-Acetyl-alpha-D-glucosaminyl-diphospho-ditrans,octacis-undecaprenol. UDP-N-acetyl-D-glucosamine + di-trans,poly-cis-Undecaprenyl phosphate <=> N-Acetyl-alpha-D-glucosaminyl-diphospho-ditrans,octacis-undecaprenol + UMP (R12859, EC 2.7.8.33). Catalysed by UDP-GlcNAc:undecaprenyl-phosphate/decaprenyl-phosphate GlcNAc-1-phosphate transferase: MPTP_0798.
CDP-glycerol + 4-O-[(2R)-1-Glycerophospho]-N-acetyl-beta-D-mannosaminyl-(1->4)-N-acetyl-alpha-D-glucosaminyl-diphospho-ditrans,octacis-undecaprenol => PolyGroP-WTA. n CDP-glycerol + 4-O-[(2R)-1-Glycerophospho]-N-acetyl-beta-D-mannosaminyl-(1->4)-N-acetyl-alpha-D-glucosaminyl-diphospho-ditrans,octacis-undecaprenol <=> n CMP + PolyGroP-WTA (R12861, EC 2.7.8.12). Catalysed by CDP-glycerol glycerophosphotransferase: MPTP_0823.
D-Alanine + alpha-Glycosylated WTA => (Ala)1 (Glc)1 (GlcNAc)1 (Gro)2 (ManNAc)1 (*)1 (P)2 (PP-Und)1. ATP + D-Alanine + alpha-Glycosylated WTA <=> AMP + Diphosphate + G13180 (R12863, EC 6.1.1.13). Catalysed by D-alanine--poly(phosphoribitol) ligase subunit 1: MPTP_0628; membrane protein involved in D-alanine export: MPTP_0629; D-alanine transfer protein: MPTP_0631; D-alanine--poly(phosphoribitol) ligase subunit 2: MPTP_0630.
D-Alanine + beta-Glycosylated WTA => (Ala)1 (Glc)1 (GlcNAc)1 (Gro)1 (ManNAc)1 (Rib-ol)2 (*)1 (P)3 (PP-Und)1. ATP + D-Alanine + beta-Glycosylated WTA <=> AMP + Diphosphate + G13171 (R12867, EC 6.1.1.13). Catalysed by D-alanine--poly(phosphoribitol) ligase subunit 1: MPTP_0628; membrane protein involved in D-alanine export: MPTP_0629; D-alanine transfer protein: MPTP_0631; D-alanine--poly(phosphoribitol) ligase subunit 2: MPTP_0630.
D-Alanine + alpha-O-GlcNAcylated WTA => (Ala)1 (GlcNAc)2 (Gro)2 (ManNAc)1 (Rib-ol)1 (*)1 (P)3 (PP-Und)1. ATP + D-Alanine + alpha-O-GlcNAcylated WTA <=> AMP + Diphosphate + G13175 (R12871, EC 6.1.1.13). Catalysed by D-alanine--poly(phosphoribitol) ligase subunit 1: MPTP_0628; membrane protein involved in D-alanine export: MPTP_0629; D-alanine transfer protein: MPTP_0631; D-alanine--poly(phosphoribitol) ligase subunit 2: MPTP_0630.
D-Alanine + beta-O-GlcNAcylated WTA => (Ala)1 (GlcNAc)2 (Gro)2 (ManNAc)1 (Rib-ol)1 (*)1 (P)3 (PP-Und)1. ATP + D-Alanine + beta-O-GlcNAcylated WTA <=> AMP + Diphosphate + G13177 (R12873, EC 6.1.1.13). Catalysed by D-alanine--poly(phosphoribitol) ligase subunit 1: MPTP_0628; membrane protein involved in D-alanine export: MPTP_0629; D-alanine transfer protein: MPTP_0631; D-alanine--poly(phosphoribitol) ligase subunit 2: MPTP_0630.
D-Alanine + (GlcNAc)2 (Gro)2 (ManNAc)1 (Rib-ol)1 (*)1 (P)3 (PP-Und)1 => (Ala)1 (GlcNAc)2 (Gro)2 (ManNAc)1 (Rib-ol)1 (*)1 (P)3 (PP-Und)1. ATP + D-Alanine + G13178 <=> AMP + Diphosphate + G13179 (R12875, EC 6.1.1.13). Catalysed by D-alanine--poly(phosphoribitol) ligase subunit 1: MPTP_0628; membrane protein involved in D-alanine export: MPTP_0629; D-alanine transfer protein: MPTP_0631; D-alanine--poly(phosphoribitol) ligase subunit 2: MPTP_0630.
UDP-N-acetyl-alpha-D-glucosamine => UDP-2-acetamido-4-dehydro-2,6-dideoxyglucose. UDP-N-acetyl-alpha-D-glucosamine <=> UDP-2-acetamido-4-dehydro-2,6-dideoxyglucose + H2O (R10266, EC 4.2.1.135). Catalysed by UDP-N-acetylglucosamine 4,6-dehydratase: MPTP_0527.
Phosphatidylglycerol + Glc2-DAG => GroP-Glc2DAG. Phosphatidylglycerol + Glc2-DAG <=> 1,2-Diacyl-sn-glycerol + GroP-Glc2DAG (R12900, EC 2.7.8.20). Catalysed by lipoteichoic acid synthase: MPTP_1172.
Phosphatidylglycerol + GroP-Glc2DAG => Polyglycerolphosphate lipoteichoic acid. n Phosphatidylglycerol + GroP-Glc2DAG <=> n 1,2-Diacyl-sn-glycerol + Polyglycerolphosphate lipoteichoic acid (R12901). Catalysed by lipoteichoic acid synthase: MPTP_1172.
UDP-D-glucose + 1,2-Diacyl-sn-glycerol => alpha-Glc-DAG. UDP-D-glucose + 1,2-Diacyl-sn-glycerol <=> UDP + alpha-Glc-DAG (R12902, EC 2.4.1.337). Catalysed by 1,2-diacylglycerol 3-alpha-glucosyltransferase: MPTP_0565.
Phosphatidylglycerol + GroP-Gal-Glc-DAG => Polyglycerolphosphate lipoteichoic acid. n Phosphatidylglycerol + GroP-Gal-Glc-DAG <=> n 1,2-Diacyl-sn-glycerol + Polyglycerolphosphate lipoteichoic acid (R12813). Catalysed by lipoteichoic acid synthase: MPTP_1172.

Other genes on the map
MPTP_1460: cell envelope-associated transcriptional attenuator LytR-CpsA-Psr, subfamily F2 [K01005; EC 2.7.8.-]
MPTP_0539: cell envelope-associated transcriptional attenuator LytR-CpsA-Psr, subfamily F2 [K01005; EC 2.7.8.-]
MPTP_0523: cell envelope-associated transcriptional attenuator LytR-CpsA-Psr, subfamily F2 [K01005; EC 2.7.8.-]
MPTP_1087: cell envelope-associated transcriptional attenuator LytR-CpsA-Psr, subfamily F1 [K01005; EC 2.7.8.-]
